One subsystem of EMBL GEMs Anaerolinea thermophila UNI 1, a genome-scale metabolic model of Anaerolinea thermophila UNI 1: 4 reactions.
The model file names no subsystems; reactions are grouped by the subsystem or pathway that their identifiers have in BiGG, VMH, KEGG or MetaCyc, so a group may be only a fragment of its pathway.

1. Ketogluconate transport via diffusion  extracellular to periplasm
   2-Dehydro-D-gluconate [extracellular space] ⇌ 2-Dehydro-D-gluconate [periplasm]

2. Arsenate transporter (extracellular to periplasm)
   Arsenate [extracellular space] ⇌ Arsenate [periplasm]

3. 4-hydroxyphenylacetate transport via diffusion (extracellular to periplasm)
   4-Hydroxyphenylacetate [extracellular space] ⇌ 4-Hydroxyphenylacetate [periplasm]

4. Isobutyrate transport via diffusion (extracellular to periplasm)
   Isobutyrate [extracellular space] ⇌ Isobutyrate [periplasm]

Subsystem: Transport, Outer Membrane